5-methoxycarbonylmethyl-2-thiouridine-tRNA biosynthesis in Quiscalus mexicanus

Class: tRNA modification. Proteins placed by automatic annotation (unreviewed entries).

Other members. Genes: Urm1 (QUIMEX_R06688, A0A7L2EWF5), Elp6 (QUIMEX_R04183, A0A7L2EXS6), Elp2 (QUIMEX_R09497, A0A7L2EXW3)
